Organism: Carica papaya
Source: MapMan bin assignment (PLAZA 5.0)

Genes assigned to this bin (1):
- Cpa.g.sc81.94

MapMan bin: Protein translocation > mitochondrion > inner mitochondrion membrane TIM translocation system > component Tim44
Identifier: 23.2.3.3
Parent bin: Protein translocation > mitochondrion > inner mitochondrion membrane TIM translocation system
